AGORA2 Colibacter massiliensis DSM 103304: Alanine and aspartate metabolism
Organism: Colibacter massiliensis DSM 103304
4 reactions and 10 genes.

1. Alanine Racemase (ALAR), EC 5.1.1.1
   L-alanine ⇌ D-alanine  (cytosol)
   Genes: BQ2674_RS03030

2. D-alanine--D-alanine ligase (EC 6.3.2.4) (ALAALA)
   2 D-alanine + ATP → ADP + D-Alanyl-D-alanine + H+ + phosphate  (cytosol)
   Genes: BQ2674_RS01910

3. L-Asparagine Amidohydrolase / Cyanoamino Acid Metabolism / Nitrogen Metabolism Ec:3.5.1.1 Ec:3.5.1.38 (r0127)
   L-asparagine + H2O → L-aspartate + Ammonium  (cytosol)
   Genes: BQ2674_RS05475

4. Aspartate Transaminase (ASPTA), EC 2.6.1.1
   2-Oxoglutarate + L-aspartate ⇌ L-glutamate + Oxaloacetate  (cytosol)
   Genes: (BQ2674_RS07135 or BQ2674_RS06770 or BQ2674_RS00830 or BQ2674_RS07710 or BQ2674_RS02190 or BQ2674_RS08170) or BQ2674_RS04535 or (BQ2674_RS00830 or BQ2674_RS07710)

Genes: BQ2674_RS01910, BQ2674_RS03030, BQ2674_RS07135, BQ2674_RS06770, BQ2674_RS00830, BQ2674_RS07710, BQ2674_RS02190, BQ2674_RS08170, BQ2674_RS04535, BQ2674_RS05475